A KEGG organism pathway
Organism: Balaenoptera musculus (blue whale) (Eukaryotes > Animals > Mammals > Artiodactyla)
Genes are placed on KEGG's reference pathway by orthology. The organism may not use every step.

## Interactions and regulation (reference wiring, genes placed by orthology)
Key: -> activation, -| inhibition, => induced expression, =| repressed expression, --- binding, -+- dissociation, ..> indirect effect, -/- lost interaction, ... state change.
The complex of ATRIP + ATR phosphorylates FANCM, FANCA, FANCG and FANCI
FANCM --- FAAP24; CENPS/CENPX
FAAP24 --- TELO2
TELO2 -> ATR
ATR phosphorylates BRCA1
the complex of USP1/118894667 [USP1] + WDR48 -| FANCL
The complex of FANCM + FANCG + FANCL + FAAP100 + FANCA + FANCB + UBE2T + CENPS/CENPX + FANCC + FAAP24 + HES1 + FANCE + FANCF ubiquitinates FANCI and FANCD2
FANCD2 -> BRCA2; FAN1
BRCA2 -> RAD51
FAN1 -> MLH1
the complex of BLM + RMI1 + RMI2 + TOP3B/TOP3A --- FANCM; RPA1 group (RPA1, RPA2, RPA3, RPA4, 118895493 [RFA2])
BRIP1 --- the complex of PALB2 + BRCA2
BRIP1 -> MLH1
the complex of PALB2 + BRCA2 -> RAD51C

## Genes
REV3L (118905058): DNA polymerase zeta catalytic subunit isoform X1 [K02350; EC 2.7.7.7]
TOP3B (118880175): DNA topoisomerase 3-beta-1 isoform X1 [K03165; EC 5.6.2.1]
TOP3A (118886573): DNA topoisomerase 3-alpha isoform X1 [K03165; EC 5.6.2.1]
POLH (118903482): DNA polymerase eta [K03509; EC 2.7.7.7]
POLI (118879972): DNA polymerase iota isoform X1 [K03510; EC 2.7.7.7]
POLK (118891806): DNA polymerase kappa isoform X1 [K03511; EC 2.7.7.7]
REV1 (118905823): LOW QUALITY PROTEIN: DNA repair protein REV1 [K03515; EC 2.7.7.-]
RAD51 (118890442): DNA repair protein RAD51 homolog 1 isoform X1 [K04482]
HES1 (118894997): transcription factor HES-1 [K06054]
ATR (118894986): serine/threonine-protein kinase ATR isoform X1 [K06640; EC 2.7.11.1]
RPA1 (118886718): replication protein A 70 kDa DNA-binding subunit isoform X1 [K07466]
MLH1 (118903478): DNA mismatch repair protein Mlh1 [K08734]
BRCA2 (118883983): breast cancer type 2 susceptibility protein isoform X1 [K08775]
MUS81 (118899831): crossover junction endonuclease MUS81 isoform X1 [K08991; EC 3.1.22.-]
SLX4 (118881636): structure-specific endonuclease subunit SLX4 [K10484]
BRCA1 (118887242): LOW QUALITY PROTEIN: breast cancer type 1 susceptibility protein [K10605; EC 2.3.2.27]
FANCL (118905844): E3 ubiquitin-protein ligase FANCL isoform X1 [K10606; EC 2.3.2.27]
RPA2 (118883682): replication protein A 32 kDa subunit isoform X1 [K10739]
118895493: replication protein A 32 kDa subunit-like [K10739]
RPA3 (118900733): replication protein A 14 kDa subunit isoform X1 [K10740]
RPA4 (118888629): replication protein A 30 kDa subunit [K10741]
ERCC4 (118881521): DNA repair endonuclease XPF [K10848; EC 3.1.-.-]
ERCC1 (118885870): DNA excision repair protein ERCC-1 isoform X1 [K10849]
RAD51C (118887357): DNA repair protein RAD51 homolog 3 [K10870]
EME1 (118887020): crossover junction endonuclease EME1 isoform X1 [K10882; EC 3.1.22.-]
EME2 (118881622): LOW QUALITY PROTEIN: probable crossover junction endonuclease EME2 [K10883]
FANCA (118885772): Fanconi anemia group A protein isoform X1 [K10888]
FANCB (118888685): Fanconi anemia group B protein isoform X1 [K10889]
FANCC (118897462): Fanconi anemia group C protein isoform X1 [K10890]
FANCD2 (118903562): Fanconi anemia group D2 protein isoform X1 [K10891]
FANCE (118903699): Fanconi anemia group E protein [K10892]
FANCF (118898743): Fanconi anemia group F protein [K10893]
FANCG (118897340): Fanconi anemia group G protein isoform X1 [K10894]
FANCI (118890049): Fanconi anemia group I protein isoform X1 [K10895]
FANCM (118890348): LOW QUALITY PROTEIN: Fanconi anemia group M protein [K10896]
PALB2 (118881713): partner and localizer of BRCA2 isoform X1 [K10897]
FAAP24 (118885551): Fanconi anemia core complex-associated protein 24 isoform X1 [K10898]
BLM (118891145): Bloom syndrome protein [K10901; EC 5.6.2.4]
ATRIP (118903192): ATR-interacting protein [K10905]
RMI1 (118896323): recQ-mediated genome instability protein 1 [K10990]
FAAP100 (118887335): Fanconi anemia core complex-associated protein 100 isoform X1 [K10993]
TELO2 (118880659): telomere length regulation protein TEL2 homolog isoform X1 [K11137]
CENPS (118889748): centromere protein S [K11511]
USP1 (118894109): ubiquitin carboxyl-terminal hydrolase 1 isoform X1 [K11832; EC 3.4.19.12]
118894667: LOW QUALITY PROTEIN: ubiquitin carboxyl-terminal hydrolase 1-like [K11832; EC 3.4.19.12]
UBE2T (118885097): ubiquitin-conjugating enzyme E2 T isoform X1 [K13960; EC 2.3.2.23]
SLX1A (118881023): structure-specific endonuclease subunit SLX1 isoform X1 [K15078; EC 3.6.1.-]
CENPX (118886791): centromere protein X [K15360]
WDR48 (118903096): WD repeat-containing protein 48 isoform X1 [K15361]
BRIP1 (118887483): Fanconi anemia group J protein isoform X1 [K15362; EC 5.6.2.3]
FAN1 (118890190): fanconi-associated nuclease 1 isoform X1 [K15363; EC 3.1.21.-, 3.1.4.1]
RMI2 (118880586): recQ-mediated genome instability protein 2 [K15365]
POLN (118895363): DNA polymerase nu [K16618; EC 2.7.7.7]

This pathway is Fanconi anemia pathway - Balaenoptera musculus (blue whale).
KEGG pathway bmus03460
Class: Genetic Information Processing > Replication and repair
